A KEGG organism pathway
Organism: Aurantimicrobium photophilum (Prokaryotes > Bacteria > Actinomycetota > Aurantimicrobium)
Genes are placed on KEGG's reference pathway by orthology. The organism may not use every step.

## Genes
- AURMO_00581: D-alanine--D-alanine ligase [K01921; EC 6.3.2.4]
- AURMO_00010: D-alanine--D-alanine ligase B [K01921; EC 6.3.2.4]
- AURMO_00226: Alanine racemase [K01775; EC 5.1.1.1]
- AURMO_00646: UDP-N-acetylmuramoyl-tripeptide--D-alanyl-D-alanine ligase [K01929; EC 6.3.2.10]
- AURMO_00647: Phospho-N-acetylmuramoyl-pentapeptide-transferase [K01000; EC 2.7.8.13]
- AURMO_00650: UDP-N-acetylglucosamine--N-acetylmuramyl-(pentapeptide) pyrophosphoryl-undecaprenol N-acetylglucosamine transferase [K02563; EC 2.4.1.227]
- AURMO_00083: D-alanyl-D-alanine carboxypeptidase [K07260; EC 3.4.17.14]

Name of this pathway: Vancomycin resistance - Aurantimicrobium photophilum
KEGG pathway aum01502
Class: Human Diseases > Drug resistance: antimicrobial

Vancomycin (VCM) is a glycopeptide antibiotic agent that inhibits the synthesis of peptidolgycan in the production of bacterial cell walls. It is active in most Gram-positive bacteria and acts by binding to the D-Ala-D-Ala C-terminus of pentapeptide, thus blocking the addition of subunits to the peptidoglycan backbone. The resistance to VCM was first described among enterococci in the late 1980s in Europe. Subsequently, vancomycin-resistant enteococci (VRE) have been observed in many countries. The genes encoding resistance are carried on plasmids that can tranfer themselves from cell to cell and on tranponsons that can jump from plamids to the chromosome. Up to now, at least six resistance operon types are characterized, namely VanA, VanB, VanC, VanD, VanE and VanG. The VanA and VanB operons are detected on plasmids or in the chromosome, whereas the rest are found in the chromosome. In addition, Streptomyces, which is non-pathogenic, non-glycopeptide-producing actinomycete, also shows high-level resistance to VCM. In Streptomyces, novel genes (vanK and vanJ) are characterized with no counterparts found in the resistance clusters of pathogenic bacteria. The expression of vancomycin resistance pathway is induced by the VanS-VanR two component system, and D-Ala-D-Lac or D-Ala-D-Ser dipsipeptides are formed in place of D-Ala-D-Ala dipeptide. Thus, VCM cannot bind to pentadepsipeptide[D-Lac] or pentadepsipeptide[D-Ser]. The D-Ala-D-Lac variation shows high levels of resistance to VCM, especially in VanA type, wheras the D-Ala-D-Ser variation shows low levels of resistance. The modified pepidoglycan can interact with cross-linking enzymes (PBPs), thus cell wall is successfully formed.
